Pathway: Styrene degradation - Flavivirga abyssicola
KEGG pathway fay00643
Organism: Flavivirga abyssicola (Prokaryotes > Bacteria > Bacteroidota > Flavivirga)
Derived from the reference map by orthology, which does not show that the pathway is active here.
Class: Metabolism > Xenobiotics biodegradation and metabolism

Reactions
  Homogentisate => 4-Maleylacetoacetate. Homogentisate + Oxygen <=> 4-Maleylacetoacetate (R02519, EC 1.13.11.5). Catalysed by homogentisate 1,2-dioxygenase: Q4Q34_05915, Q4Q34_10755.
  4-Fumarylacetoacetate => Fumarate + Acetoacetate. Acetoacetate + Fumarate <=> 4-Fumarylacetoacetate + H2O (R01364, EC 3.7.1.2). Catalysed by fumarylacetoacetase: fahA (Q4Q34_10750), fahA (Q4Q34_18390).
  Phenylacetonitrile => Phenylacetic acid. Phenylacetonitrile + 2 H2O <=> Phenylacetic acid + Ammonia (R07855, EC 3.5.5.1). Catalysed by nitrilase: Q4Q34_10710.
